Pathway: Pyruvate metabolism - Manihot esculenta (cassava)
KEGG pathway mesc00620
Organism: Manihot esculenta (cassava) (Eukaryotes > Plants > Eudicots > Spurge family)
Projected from a reference pathway through KEGG orthologs, so not all of it need apply to this organism.
Class: Metabolism > Carbohydrate metabolism

C4-dicarboxylic acid cycle, NADP - malic enzyme type (module M00172, complete in this genome):
1) Phosphoenolpyruvate => Oxaloacetate. Orthophosphate + Oxaloacetate <=> H2O + Phosphoenolpyruvate + CO2 (R00345, EC 4.1.1.31). Catalysed by phosphoenolpyruvate carboxylase: 110609524, 110601178, 110616611, 110600619, 110612300.
2) Oxaloacetate <=> (S)-Malate. (S)-Malate + NADP+ <=> Oxaloacetate + NADPH + H+ (R00343, EC 1.1.1.82). Catalysed by malate dehydrogenase (NADP+): 110619296, 110623872.
3) (S)-Malate <=> Pyruvate + CO2. (S)-Malate + NADP+ <=> Pyruvate + CO2 + NADPH + H+ (R00216, EC 1.1.1.40). Catalysed by malate dehydrogenase (oxaloacetate-decarboxylating)(NADP+): 110603083, 110626756, 110602857, 110613519.
4) Pyruvate <=> Phosphoenolpyruvate. ATP + Pyruvate + Orthophosphate <=> AMP + Phosphoenolpyruvate + Diphosphate (R00206, EC 2.7.9.1). Catalysed by pyruvate, orthophosphate dikinase: 110611898.

Pyruvate oxidation, pyruvate => acetyl-CoA (module M00307, complete in this genome):
1) Pyruvate + Thiamin diphosphate => 2-(alpha-Hydroxyethyl)thiamine diphosphate. Pyruvate + Thiamin diphosphate <=> 2-(alpha-Hydroxyethyl)thiamine diphosphate + CO2 (R00014, EC 1.2.4.1). Catalysed by pyruvate dehydrogenase E1 component subunit alpha: 110614057, 110615777, 110615708, 110609304; pyruvate dehydrogenase E1 component subunit beta: 110605154, 110621156, 110602170, 110623688.
2) 2-(alpha-Hydroxyethyl)thiamine diphosphate + Enzyme N6-(lipoyl)lysine <=> [Dihydrolipoyllysine-residue acetyltransferase] S-acetyldihydrolipoyllysine + Thiamin diphosphate (R03270, EC 1.2.4.1). Catalysed by pyruvate dehydrogenase E1 component subunit alpha: 110614057, 110615777, 110615708, 110609304; pyruvate dehydrogenase E1 component subunit beta: 110605154, 110621156, 110602170, 110623688.
3) [Dihydrolipoyllysine-residue acetyltransferase] S-acetyldihydrolipoyllysine <=> Acetyl-CoA + Enzyme N6-(dihydrolipoyl)lysine. Acetyl-CoA + Enzyme N6-(dihydrolipoyl)lysine <=> CoA + [Dihydrolipoyllysine-residue acetyltransferase] S-acetyldihydrolipoyllysine (R02569, EC 2.3.1.12). Catalysed by pyruvate dehydrogenase E2 component (dihydrolipoyllysine-residue acetyltransferase): 110608557, 110599973, 110625504, 110624752, 110613392, 110606044.
- Alternative to steps 1-3: Pyruvate => Acetyl-CoA. Pyruvate + CoA + NAD+ <=> Acetyl-CoA + CO2 + NADH + H+ (R00209, EC 1.2.1.104). Catalysed by pyruvate dehydrogenase E1 component subunit alpha: 110614057, 110615777, 110615708, 110609304; pyruvate dehydrogenase E1 component subunit beta: 110605154, 110621156, 110602170, 110623688; dihydrolipoyl dehydrogenase: 110611729, 110602122, 110612238; pyruvate dehydrogenase E2 component (dihydrolipoyllysine-residue acetyltransferase): 110608557, 110599973, 110625504, 110624752, 110613392, 110606044.
4) Enzyme N6-(dihydrolipoyl)lysine <=> Enzyme N6-(lipoyl)lysine. Enzyme N6-(dihydrolipoyl)lysine + NAD+ <=> Enzyme N6-(lipoyl)lysine + NADH + H+ (R07618, EC 1.8.1.4). Catalysed by dihydrolipoyl dehydrogenase: 110611729, 110602122, 110612238.

Further reactions:
- Oxaloacetate <=> (S)-Malate. (S)-Malate + NAD+ <=> Oxaloacetate + NADH + H+ (R00342, EC 1.1.1.37). Catalysed by malate dehydrogenase: 110601852, 110616095, 110616328, 110629152, 110612281; malate dehydrogenase: 110618260, 110599910, 110611797, 110601163, 110630047, 110618870.
- Phosphoenolpyruvate => Pyruvate. ATP + Pyruvate <=> ADP + Phosphoenolpyruvate (R00200, EC 2.7.1.40). Catalysed by pyruvate kinase: 110600017, 110605334, 110617587, 110622960, 110625026, 110601710, 110619369, 110619371, 110623656, 110611476, 110621056, 110600200, 110601666, 110602826, 110613444, 110622003.
- Acetyl phosphate => Acetate. Acetyl phosphate + H2O <=> Acetate + Orthophosphate (R00317, EC 3.6.1.7). Catalysed by acylphosphatase: 122724579.
- Acetate <=> Acetyl adenylate. ATP + Acetate <=> Diphosphate + Acetyl adenylate (R00316, EC 6.2.1.1). Catalysed by acetyl-CoA synthetase: 110613842, 110625772, 122721204; acetate/butyrate---CoA ligase: 110602102, 110600764.
- Acetyl adenylate <=> Acetyl-CoA. Acetyl adenylate + CoA <=> AMP + Acetyl-CoA (R00236, EC 6.2.1.1). Catalysed by acetyl-CoA synthetase: 110613842, 110625772, 122721204; acetate/butyrate---CoA ligase: 110602102, 110600764.
- Acetyl-CoA => Acetoacetyl-CoA. 2 Acetyl-CoA <=> CoA + Acetoacetyl-CoA (R00238, EC 2.3.1.9). Catalysed by acetyl-CoA C-acetyltransferase: 110630588, 110620415, 110627475.
- Acetyl-CoA => (S)-Malate. (S)-Malate + CoA <=> Acetyl-CoA + H2O + Glyoxylate (R00472, EC 2.3.3.9). Catalysed by malate synthase: 110599828.
- (S)-Malate <=> Pyruvate. (S)-Malate + NAD+ <=> Pyruvate + CO2 + NADH + H+ (R00214, EC 1.1.1.39). Catalysed by malate dehydrogenase (decarboxylating): 110615778, 110617007, 110615698, 110614540.
- Acetyl-CoA => Malonyl-CoA. ATP + Acetyl-CoA + HCO3- <=> ADP + Orthophosphate + Malonyl-CoA (R00742, EC 6.4.1.2). Catalysed by acetyl-CoA carboxylase, biotin carboxylase subunit: 110609438; acetyl-CoA carboxylase carboxyl transferase subunit alpha: 110622282, 110620789; acetyl-CoA carboxylase carboxyl transferase subunit beta: accD (6000068); acetyl-CoA carboxylase biotin carboxyl carrier protein: 110608585, 110629025, 110627370, 110630307; acetyl-CoA carboxylase / biotin carboxylase 1: 110607158, 110610012.
- Acetyl-CoA => alpha-Isopropylmalate. alpha-Isopropylmalate + CoA <=> Acetyl-CoA + 3-Methyl-2-oxobutanoic acid + H2O (R01213, EC 2.3.3.13). Catalysed by 2-isopropylmalate synthase: 110612751, 110626508.
- (R)-Lactate => Pyruvate. (R)-Lactate + 2 Ferricytochrome c <=> Pyruvate + 2 Ferrocytochrome c + 2 H+ (R00197, EC 1.1.2.4). Catalysed by D-lactate dehydrogenase (cytochrome): 110623523.
- Oxaloacetate <=> Phosphoenolpyruvate. ATP + Oxaloacetate <=> ADP + Phosphoenolpyruvate + CO2 (R00341, EC 4.1.1.49). Catalysed by phosphoenolpyruvate carboxykinase (ATP): 110628799, 110630247, 110606866.
- Phosphoenolpyruvate => Pyruvate. Nucleoside triphosphate + Pyruvate <=> NDP + Phosphoenolpyruvate (R02320, EC 2.7.1.40). Catalysed by pyruvate kinase: 110600017, 110605334, 110617587, 110622960, 110625026, 110601710, 110619369, 110619371, 110623656, 110611476, 110621056, 110600200, 110601666, 110602826, 110613444, 110622003.
- (S)-Malate <=> Fumarate. (S)-Malate <=> Fumarate + H2O (R01082, EC 4.2.1.2). Catalysed by fumarate hydratase, class II: 110612874, 110615993, 110611434.
- (S)-Lactate <=> Pyruvate. (S)-Lactate + NAD+ <=> Pyruvate + NADH + H+ (R00703, EC 1.1.1.27). Catalysed by L-lactate dehydrogenase: 110628980, 110609219.
- Ethanol <=> Acetaldehyde. Ethanol + NADP+ <=> Acetaldehyde + NADPH + H+ (R00746, EC 1.1.1.2). Catalysed by alcohol dehydrogenase (NADP+): 110621823, 110620272, 110621276, 110623649, 110620038, 110619518, 122721226.
- Acetaldehyde <=> Acetate. Acetaldehyde + NAD+ + H2O <=> Acetate + NADH + H+ (R00710, EC 1.2.1.3). Catalysed by aldehyde dehydrogenase (NAD+): 110599857, 110628642, 110630855, 110617055, 110607120, 110605062, 110606159, 110606016, 110630203; aldehyde dehydrogenase family 7 member A1: 110613709, 110626659, 110626662.
- Ethanol <=> Acetaldehyde. Ethanol + NAD+ <=> Acetaldehyde + NADH + H+ (R00754, EC 1.1.1.1). Catalysed by alcohol dehydrogenase: 110608639, 110609384; S-(hydroxymethyl)glutathione dehydrogenase / alcohol dehydrogenase: 110606586, 110630252, 110627351, 110620574, 110606896, 110622636; alcohol dehydrogenase class-P: 110606392, 110606393, 110627705, 110606677, 110608578, 110606180, 110622008.
- (R)-S-Lactoylglutathione => (R)-Lactate. (R)-S-Lactoylglutathione + H2O <=> Glutathione + (R)-Lactate (R01736, EC 3.1.2.6). Catalysed by hydroxyacylglutathione hydrolase: 110612808, 110619204, 110626968.
- Methylglyoxal => (R)-Lactate. (R)-Lactate <=> Methylglyoxal + H2O (R09796, EC 4.2.1.130). Catalysed by D-lactate dehydratase: 110621125, 110600167, 110611415.
- (R)-S-Lactoylglutathione <=> Methylglyoxal. (R)-S-Lactoylglutathione <=> Glutathione + Methylglyoxal (R02530, EC 4.4.1.5). Catalysed by lactoylglutathione lyase: 110604306, 110612957, 110603910, 110605079, 110603847.

Compounds on the reference map, across all species:
Pyruvate; Acetyl-CoA; Acetate; Oxaloacetate; Succinate; Formate; Thiamin diphosphate; Phosphoenolpyruvate; Malonyl-CoA; Acetaldehyde; Fumarate; (S)-Malate; (S)-Lactate; Acetyl phosphate; (R)-Lactate; Acetoacetyl-CoA; (S)-Lactaldehyde; Ethanol; Methylglyoxal; (R)-Lactaldehyde; (R)-2-Hydroxybutane-1,2,4-tricarboxylate; (R)-2-Ethylmalate; alpha-Isopropylmalate; Acetylenedicarboxylate; (R)-S-Lactoylglutathione; 2-Hydroxyethylenedicarboxylate; 2-(alpha-Hydroxyethyl)thiamine diphosphate; Acetyl adenylate; 2-Propylmalate; Enzyme N6-(lipoyl)lysine; Enzyme N6-(dihydrolipoyl)lysine; [Dihydrolipoyllysine-residue acetyltransferase] S-acetyldihydrolipoyllysine

Modules complete in this genome:
- C4-dicarboxylic acid cycle, NADP - malic enzyme type (M00172)
- CAM (Crassulacean acid metabolism), dark (M00168)
- Pyruvate oxidation, pyruvate => acetyl-CoA (M00307)
- CAM (Crassulacean acid metabolism), light (M00169)

Related pathways:
- Glycolysis / Gluconeogenesis; Citrate cycle (TCA cycle); Fatty acid biosynthesis; Alanine, aspartate and glutamate metabolism; Glycine, serine and threonine metabolism; Valine, leucine and isoleucine biosynthesis; Lysine biosynthesis; Glyoxylate and dicarboxylate metabolism; Propanoate metabolism; Butanoate metabolism; Nicotinate and nicotinamide metabolism
